MapMan bin: Coenzyme metabolism > biotin biosynthesis
Species: Secale cereale
Database: MapMan bin assignment (PLAZA 5.0)
Identifier: 7.6
Parent bin: Coenzyme metabolism
Child terms with annotated genes: Coenzyme metabolism > biotin biosynthesis > 7-keto-8-aminopelargonic acid (KAPA) synthase (2); Coenzyme metabolism > biotin biosynthesis > bifunctional diaminopelargonic acid (DAPA) aminotransferase and dethiobiotin synthetase (1); Coenzyme metabolism > biotin biosynthesis > biotin synthase (2); Coenzyme metabolism > biotin biosynthesis > biotin:protein ligase (1)

Coenzyme metabolism > biotin biosynthesis > 7-keto-8-aminopelargonic acid (KAPA) synthase (2):
- GWHGASIY004069
- GWHGASIY015851

Coenzyme metabolism > biotin biosynthesis > bifunctional diaminopelargonic acid (DAPA) aminotransferase and dethiobiotin synthetase (1):
GWHGASIY031557

Coenzyme metabolism > biotin biosynthesis > biotin synthase (2):
GWHGASIY039043 GWHGASIY039039

Coenzyme metabolism > biotin biosynthesis > biotin:protein ligase (1):
GWHGASIY031325
